L-histidine biosynthesis in Oryza meridionalis

Class: Amino-acid biosynthesis. Proteins placed by automatic annotation (unreviewed entries).

Sub-pathway: L-histidine from 5-phospho-alpha-D-ribose 1-diphosphate
Step 1 of 9: ATP phosphoribosyltransferase (EC 2.4.2.17). Genes: OMERI03G02550 (A0A0E0CUS1)
  1-(5-phospho-beta-D-ribosyl)-ATP + diphosphate = 5-phospho-alpha-D-ribose 1-diphosphate + ATP [RHEA:18473]
Step 3 of 9: phosphoribosyl-AMP cyclohydrolase (EC 3.5.4.19); phosphoribosyl-ATP diphosphatase (EC 3.6.1.31). Genes: OMERI01G11060 (A0A0E0C0N9)
  1-(5-phospho-beta-D-ribosyl)-5'-AMP + H2O = 1-(5-phospho-beta-D-ribosyl)-5-[(5-phospho-beta-D-ribosylamino)methylideneamino]imidazole-4-carboxamide [RHEA:20049]
  1-(5-phospho-beta-D-ribosyl)-ATP + H2O = 1-(5-phospho-beta-D-ribosyl)-5'-AMP + diphosphate + H(+) [RHEA:22828]
Step 5 of 9: imidazole glycerol-phosphate synthase (EC 4.3.2.10); glutaminase (EC 3.5.1.2). Genes: OMERI03G10350 (A0A0E0CY86)
  5-[(5-phospho-1-deoxy-D-ribulos-1-ylimino)methylamino]-1-(5-phospho-beta-D-ribosyl)imidazole-4-carboxamide + L-glutamine = D-erythro-1-(imidazol-4-yl)glycerol 3-phosphate + 5-amino-1-(5-phospho-beta-D-ribosyl)imidazole-4-carboxamide + L-glutamate + H(+) [RHEA:24793]
  L-glutamine + H2O = L-glutamate + NH4(+) [RHEA:15889]
Step 6 of 9: imidazoleglycerol-phosphate dehydratase (EC 4.2.1.19). Genes: OMERI04G21050 (A0A0E0DIF5)
  D-erythro-1-(imidazol-4-yl)glycerol 3-phosphate = 3-(imidazol-4-yl)-2-oxopropyl phosphate + H2O [RHEA:11040]
Step 8 of 9: histidinol-phosphatase (EC 3.1.3.15). Genes: OMERI07G03900 (A0A0E0E8A6)
  L-histidinol phosphate + H2O = L-histidinol + phosphate [RHEA:14465]
Step 9 of 9: histidinol dehydrogenase (EC 1.1.1.23). Genes: OMERI01G08390 (A0A0E0BZJ8)
  L-histidinol + 2 NAD(+) + H2O = L-histidine + 2 NADH + 3 H(+) [RHEA:20641]
